L-threonine biosynthesis in Mariprofundus erugo

Class: Amino-acid biosynthesis. Proteins placed by automatic annotation (unreviewed entries).

Sub-pathway: L-threonine from L-aspartate
Step 1 of 5: aspartate kinase (EC 2.7.2.4). Genes: FEF65_01090 (A0A5R9H375)
  L-aspartate + ATP = 4-phospho-L-aspartate + ADP [RHEA:23776]
Step 2 of 5: aspartate-semialdehyde dehydrogenase (EC 1.2.1.11). Genes: asd (FEF65_06960, A0A5R9GTU0)
  L-aspartate 4-semialdehyde + phosphate + NADP(+) = 4-phospho-L-aspartate + NADPH + H(+) [RHEA:24284]
Step 4 of 5: homoserine kinase (EC 2.7.1.39). Genes: thrB (FEF65_01365, A0A5R9GYS0)
  L-homoserine + ATP = O-phospho-L-homoserine + ADP + H(+) [RHEA:13985]
Step 5 of 5: threonine synthase (EC 4.2.3.1). Genes: FEF65_11720 (A0A5R9GGD9)
  O-phospho-L-homoserine + H2O = L-threonine + phosphate [RHEA:10840]

Not placed at a step:
Other members. Genes: FEF65_11715 (A0A5R9GI30)
